# Fructose and mannose metabolism - Bermanella marisrubri
KEGG pathway bmar00051
Organism: Bermanella marisrubri (Prokaryotes > Bacteria > other Gammaproteobacteria > Bermanella)
Derived from the reference map by orthology, which does not show that the pathway is active here.
Only part of this genome's gene assignments is listed here.
Class: Metabolism > Carbohydrate metabolism

## GDP-Man biosynthesis, Fru-6P => GDP-Man (module M01000, complete in this genome)
1. D-Fructose 6-phosphate <=> D-Mannose 6-phosphate. D-Mannose 6-phosphate <=> D-Fructose 6-phosphate (R00772, EC 5.3.1.8). Catalysed by mannose-1-phosphate guanylyltransferase / mannose-6-phosphate isomerase: HF888_01170.
2. D-Mannose 6-phosphate <=> D-Mannose 1-phosphate (R01818, EC 5.4.2.8). Catalysed by phosphomannomutase: HF888_05605; phosphomannomutase / phosphoglucomutase: HF888_01195.
3. D-Mannose 1-phosphate => GDP-mannose. GTP + D-Mannose 1-phosphate <=> Diphosphate + GDP-mannose (R00885, EC 2.7.7.13). Catalysed by mannose-1-phosphate guanylyltransferase / mannose-6-phosphate isomerase: HF888_01170.

## Further reactions
- D-Fructose => D-Fructose 6-phosphate. ATP + D-Fructose <=> ADP + D-Fructose 6-phosphate (R00760, EC 2.7.1.4). Catalysed by fructokinase: HF888_12965.
- D-Fructose 1,6-bisphosphate => D-Fructose 6-phosphate. D-Fructose 1,6-bisphosphate + H2O <=> D-Fructose 6-phosphate + Orthophosphate (R00762, EC 3.1.3.11). Catalysed by fructose-1,6-bisphosphatase I: HF888_11250.
- D-Fructose 1,6-bisphosphate <=> D-Glyceraldehyde 3-phosphate. D-Fructose 1,6-bisphosphate <=> Glycerone phosphate + D-Glyceraldehyde 3-phosphate (R01068, EC 4.1.2.13). Catalysed by fructose-bisphosphate aldolase, class II: HF888_15810.
- D-Glyceraldehyde 3-phosphate <=> Glycerone phosphate (R01015, EC 5.3.1.1). Catalysed by triosephosphate isomerase (TIM): HF888_12910.
- D-Fructose 1-phosphate <=> Glycerone phosphate + D-Glyceraldehyde (R02568, EC 4.1.2.13). Catalysed by fructose-bisphosphate aldolase, class II: HF888_15810.
- 2-(alpha-D-Mannosyl)-3-phosphoglycerate => 2-O-(alpha-D-Mannosyl)-D-glycerate. 2-(alpha-D-Mannosyl)-3-phosphoglycerate + H2O <=> 2-O-(alpha-D-Mannosyl)-D-glycerate + Orthophosphate (R05790, EC 3.1.3.70). Catalysed by mannosyl-3-phosphoglycerate phosphatase: HF888_05625.

## Modules complete in this genome
- GDP-Man biosynthesis, Fru-6P => GDP-Man (M01000)
